Organism: Leptospirillum ferriphilum YSK. Proteins placed by automatic annotation (unreviewed entries).

Sub-pathway: AMP from ADP
Step 1 of 1: adenylate kinase (EC 2.7.4.3). Genes: adk (Y981_07870, A0A059XUF5)
  AMP + ATP = 2 ADP [RHEA:12973]

Pathway: AMP biosynthesis via salvage pathway (purine metabolism) in Leptospirillum ferriphilum YSK.
